EMBL GEMs Salinispira pacifica L21 RPul D2, a genome-scale metabolic model of Salinispira pacifica L21 RPul D2: subsystems with one or two reactions
The model file names no subsystems; reactions are grouped by the subsystem or pathway that their identifiers have in BiGG, VMH, KEGG or MetaCyc, so a group may be only a fragment of its pathway.

PHAs Metabolism
1. 3 Hydroxyacyl ACPCoA Transacylase
   (R)-3-Hydroxyhexanoyl-[acyl-carrier protein] + Coenzyme A <=> Acyl carrier protein + (R)-Hydroxyhexanoyl-CoA  (cytosol)
2. 3R  3 Hydroxyacyl CoANADP oxidoreductase, EC 1.1.1.36
   3-Oxohexanoyl-CoA + H+ + Nicotinamide adenine dinucleotide phosphate - reduced <=> Nicotinamide adenine dinucleotide phosphate + (R)-Hydroxyhexanoyl-CoA  (cytosol)

Benzoate degradation
1. 3-oxoadipyl-CoA thiolase, EC 2.3.1.174
   Coenzyme A + 3-Oxoadipyl-CoA => Acetyl-CoA + Succinyl-CoA  (cytosol)
   Genes: WP_024268264.1

Tyrosine metabolism
1. 4 carboxy 2 hydroxymuconate 6 semialdehyde dehydrogenase, EC 1.2.1.60
   H2O + Nicotinamide adenine dinucleotide + 2-Hydroxy-5-carboxymethylmuconate-Semialdehyde => 2 H+ + Nicotinamide adenine dinucleotide - reduced + 5-Carboxymethyl-2-hydroxymuconate  (cytosol)
2. 5 carboxy 2 oxohept 3 enedioate decarboxylation
   H+ + 5-Carboxy-2-oxohept-3-enedioate => CO2 + 2-Hydroxyhepta-2-4-dienedioate  (cytosol)

Propanoate metabolism
1. Acetyl-CoA synthase (propionate), EC 6.2.1.17
   ATP + Coenzyme A + Propionate (n-C3:0) => AMP + Propanoyl-CoA + Diphosphate  (cytosol)

Pyruvate Met
1. Acylphosphatase (2), EC 3.6.1.7
   Acetyl phosphate + H2O => Acetate + H+ + Phosphate  (cytosol)
   Genes: WP_024268658.1

Nucleotides and nucleic acids
1. Deoxycytidine kinase, EC 2.7.1.145, 2.7.1.213, 2.7.1.74
   ATP + Deoxycytidine => ADP + DCMP + H+  (cytosol)
   Genes: WP_024269335.1
2. Phosphoribosylaminoimidazole synthetase, EC 6.3.3.1
   ATP + 2-(Formamido)-N1-(5-phospho-D-ribosyl)acetamidine => ADP + 5-amino-1-(5-phospho-D-ribosyl)imidazole + H+ + Phosphate  (cytosol)
   Genes: WP_024267684.1

IMP Biosynthesis
1. Phosphoribosylaminoimidazole carboxylase, EC 4.1.1.21
   5-amino-1-(5-phospho-D-ribosyl)imidazole + CO2 <=> 5-amino-1-(5-phospho-D-ribosyl)imidazole-4-carboxylate + H+  (cytosol)
   Genes: WP_024269221.1 and WP_024269222.1

Glycerolipid metabolism
1. Alcohol dehydrogenase  glycerol  NADP, EC 1.1.1.72
   D-Glyceraldehyde + H+ + Nicotinamide adenine dinucleotide phosphate - reduced => Glycerol + Nicotinamide adenine dinucleotide phosphate  (cytosol)
   Genes: WP_024266489.1
2. D-Glyceraldehyde dehydrogenase, EC 1.2.1.3
   D-Glyceraldehyde + H2O + Nicotinamide adenine dinucleotide => (R)-Glycerate + 2 H+ + Nicotinamide adenine dinucleotide - reduced  (cytosol)
   Genes: WP_041401638.1

Carbohydrates and related molecules
1. Arabinose reductase, EC 1.1.1.2, 1.1.1.21
   L-Arabinose + H+ + Nicotinamide adenine dinucleotide phosphate - reduced <=> Nicotinamide adenine dinucleotide phosphate + L Arabinitol  (cytosol)
   Genes: WP_024268557.1
2. Maltodextrin glucosidase  dextrin
   2 H2O + Dextrin => 2 D-Glucose  (cytosol)
   Genes: WP_024268610.1

Urea cycle/amino group metabolism
1. Arginase, EC 3.5.3.1
   L-Arginine + H2O => Ornithine + Urea  (cytosol)
   Genes: WP_024267367.1

Glycine, serine and threonine metabolism
1. Betaine-aldehyde dehydrogenase, EC 1.2.1.8
   Betaine aldehyde + H2O + Nicotinamide adenine dinucleotide => Glycine betaine + 2 H+ + Nicotinamide adenine dinucleotide - reduced  (cytosol)
   Genes: WP_024269030.1
2. Glycine-cleavage complex, EC 1.4.4.2
   Glycine + H+ + Lipoylprotein => CO2 + S Aminomethyldihydrolipoylprotein  (cytosol)
   Genes: (WP_024266391.1 and WP_081719680.1) or (WP_024266390.1 and WP_024266391.1 and WP_024269595.1 and WP_081719680.1)

Starch and sucrose metabolism
1. Beta-glucosidase, EC 3.2.1.74
   H2O + Cellobiose => 2 D-Glucose  (cytosol)
   Genes: WP_024269612.1
2. Alpha glucosidase, EC 3.2.1.20
   H2O + Maltose => 2 D-Glucose  (cytosol)
   Genes: WP_024266551.1 or WP_024268610.1 or WP_024269048.1 or WP_041403051.1

Cellulose Metabolism
1. Cellobiose phosphorylase, EC 2.4.1.20
   Phosphate + Cellobiose <=> D-Glucose 1-phosphate + D-Glucose  (cytosol)
   Genes: WP_024269332.1

Other Amino Acid Metabolism
1. Choline dehydrogenase, EC 1.1.1.1
   Choline + Nicotinamide adenine dinucleotide => Betaine aldehyde + H+ + Nicotinamide adenine dinucleotide - reduced  (cytosol)
   Genes: WP_024266905.1

Transport, ABC system
1. Choline sulfate ABC transporter
   ATP [cytosol] + H2O [cytosol] + Choline sulfate [periplasm] => ADP [cytosol] + H+ [cytosol] + Phosphate [cytosol] + Choline sulfate [cytosol]

Alternate Carbon and Nitrogen source, Amines and Polyamines Metabolism
1. CHOLINE-SULFATASE-RXN, EC 3.1.6.6
   H2O + Choline sulfate => Choline + H+ + Sulfate  (cytosol)

Membrane bioenergetics
1. Menauinol oxidase  72 protons
   4 H+ [cytosol] + 0.5 O2 [cytosol] + Menaquinol 7 [cytosol] => H2O [cytosol] + 4 H+ [extracellular space] + Menaquinone 7 [cytosol]
2. NADH dehydrogenase  Menaquinone 7  no proton
   H+ + Nicotinamide adenine dinucleotide - reduced + Menaquinone 7 => Nicotinamide adenine dinucleotide + Menaquinol 7  (cytosol)
   Genes: WP_024269694.1

Purine metabolism
1. Deoxyadenosine kinase, EC 2.7.1.76
   ATP + Deoxyadenosine => ADP + DAMP + H+  (cytosol)
   Genes: WP_024269335.1
2. Nucleoside diphosphate kinase  ATPIDP, EC 2.7.4.6
   ATP + IDP => ADP + ITP  (cytosol)
   Genes: WP_024266675.1

Secondary transporters
1. 2-dehydro-3-deoxy-D-gluconate transport via proton symport, reversible
   2-Dehydro-3-deoxy-D-gluconate [extracellular space] + H+ [extracellular space] <=> 2-Dehydro-3-deoxy-D-gluconate [cytosol] + H+ [cytosol]
2. D sorbitol transport in via proton symport
   H+ [extracellular space] + D-Sorbitol [extracellular space] => H+ [cytosol] + D-Sorbitol [cytosol]
   Genes: WP_024267788.1

Folate biosynthesis
1. Dihydroneopterin aldolase
   Dihydroneopterin => Glycolaldehyde + 2 Amino 4 hydroxy 6 hydroxymethyl 7 8 dihydropteridine  (cytosol)
2. Dihydropteroate synthase
   4-Aminobenzoate + 2 Amino 4 hydroxy 6 hydroxymethyl 7 8 dihydropteridine => Dihydropteroate + H2O  (cytosol)
   Genes: WP_024268674.1

Riboflavin metabolism
1. GTP cyclohydrolase II
   GTP + 3 H2O => Formate + 2 H+ + Diphosphate + 2 5 Diamino 6 hydroxy 4 5 phosphoribosylamino pyrimidine  (cytosol)
   Genes: WP_024269665.1 or WP_081719422.1
2. Diaminohydroxyphosphoribosylaminopyrimidine deaminase
   H+ + H2O + 2 5 Diamino 6 hydroxy 4 5 phosphoribosylamino pyrimidine => 5-Amino-6-(5'-phosphoribosylamino)uracil + Ammonium  (cytosol)
   Genes: WP_024269662.1 or WP_081719421.1

Polyprenyl Metabolism
1. Decaprenyl synthase, EC 2.5.1.91
   Farnesyl diphosphate + 7 Isopentenyl diphosphate => 7 Diphosphate + All trans Decaprenyl diphosphate  (cytosol)
   Genes: WP_041401271.1
2. Undecaprenyl-diphosphate synthase
   Isopentenyl diphosphate + All trans Decaprenyl diphosphate => Diphosphate + Undecaprenyl diphosphate  (cytosol)
   Genes: WP_041401271.1

Respiratory chain
1. FRDO, EC 1.18.1.2
   Nicotinamide adenine dinucleotide phosphate + Reduced ferredoxin <=> H+ + Nicotinamide adenine dinucleotide phosphate - reduced + Oxidized ferredoxin  (cytosol)

One carbon pool by folate
1. Glycine cleavage complex, EC 2.1.2.10
   5,6,7,8-Tetrahydrofolate + S Aminomethyldihydrolipoylprotein => 5,10-Methylenetetrahydrofolate + Ammonium + Dihydrolipolprotein  (cytosol)
   Genes: WP_024266389.1 or (WP_024266389.1 and WP_024266390.1)

Glucan Metabolism
1. Glucan hydrolysis by beta-1,4- and beta-1,3 glucosidase
   3 H2O + Beta-1,3/1,4-glucan (Barley, n=4, Glc beta1->3,4 Glc) => 4 D-Glucose  (cytosol)
   Genes: WP_024267115.1 or WP_024269612.1
2. Glucan hydrolysis by beta-1,4- and beta-1,3 glucosidase
   5 H2O + Beta-1,3/1,4-glucan (Barley, n=6, Glc beta1->3,4 Glc) => 6 D-Glucose  (cytosol)
   Genes: WP_024267115.1 or WP_024269612.1

Putative Transporters
1. 4-aminobutyrate/glutamate antiport
   4-Aminobutanoate [cytosol] + L-Glutamate [extracellular space] <=> L-Glutamate [cytosol] + 4-Aminobutanoate [extracellular space]

Glyoxylate Metabolism
1. Glycolate dehydrogenase (NAD), EC 1.1.1.79
   Glyoxylate + H+ + Nicotinamide adenine dinucleotide - reduced => Glycolate + Nicotinamide adenine dinucleotide  (cytosol)
   Genes: WP_053335555.1
2. Glycolate dehydrogenase (NADP), EC 1.1.1.79
   Glyoxylate + H+ + Nicotinamide adenine dinucleotide phosphate - reduced => Glycolate + Nicotinamide adenine dinucleotide phosphate  (cytosol)
   Genes: WP_053335555.1

Glycogen Metabolism
1. Glycogen hydrolysis by samylases
   1124 H2O + Glycogen (n=1500 repeat units) (glc alpha 1,4/6 glc) => 750 D-Glucose + 375 Maltose  (extracellular space)
   Genes: WP_024266480.1

Calvin cycle/Pentose phosphate pathway
1. Glyoxalase I; Ni-dependent, EC 4.4.1.5
   (R)-S-Lactoylglutathione <=> Reduced glutathione + Methylglyoxal  (cytosol)

Nitrite metabolism
1. Hydroxylamine reductase, EC 1.7.99.1
   2 H+ + Nicotinamide adenine dinucleotide - reduced + Hydroxylamine => H2O + Nicotinamide adenine dinucleotide + Ammonium  (cytosol)
   Genes: WP_024266876.1
2. NTRARz
   Nitrate + Reduced thioredoxin => H2O + Nitrite + Oxidized thioredoxin  (cytosol)
   Genes: WP_024269600.1

Citrate cycle (TCA cycle)
1. Isocitrate dehydrogenase (NAD), EC 1.1.1.41
   Isocitrate + Nicotinamide adenine dinucleotide <=> 2-Oxoglutarate + CO2 + Nicotinamide adenine dinucleotide - reduced  (cytosol)
   Genes: WP_024267203.1

Fatty acid elongation
1. B-ketoacyl synthetase (palmitate, n-C16:0), EC 2.3.1.85
   Acetyl-CoA + 20 H+ + 7 Malonyl-CoA + 14 Nicotinamide adenine dinucleotide phosphate - reduced => 7 CO2 + 8 Coenzyme A + 6 H2O + Hexadecanoate (n-C16:0) + 14 Nicotinamide adenine dinucleotide phosphate  (cytosol)
   Genes: WP_024266532.1 and WP_081719475.1

Channel-type facilitator
1. Potassium transport out via proton antiport
   Potassium [cytosol] + H+ [extracellular space] => H+ [cytosol] + Potassium [extracellular space]
   Genes: WP_024268287.1 or WP_024268290.1 or WP_041401444.1

Laminarine Metabolism
1. Laminaribiase
   H2O + Laminaribiose => 2 D-Glucose  (cytosol)
   Genes: WP_024269612.1
2. Laminarinase (extracellular)
   14 H2O + Laminarin (n=30 repeat units, beta -1,3 glc) => 15 Laminaribiose  (extracellular space)
   Genes: WP_024267115.1

Inositol phosphate metabolism
1. Myo Inositol 1 phosphate synthase, EC 5.5.1.4
   D-Glucose 6-phosphate => 1D-myo-Inositol 1-phosphate  (cytosol)

Nicotinate and nicotinamide metabolism
1. NAPRTase, EC 2.4.2.11
   H+ + Nicotinate + 5-Phospho-alpha-D-ribose 1-diphosphate => Nicotinate D-ribonucleotide + Diphosphate  (cytosol)
   Genes: WP_081719559.1

Other
1. Ammomnium proton dissociation
   H+ + Ammonia <=> Ammonium  (cytosol)
   Genes: none (spontaneous)

Biomass and maintenance functions
1. Nucleoside-triphosphatase (ATP), EC 3.6.4.9
   ATP + H2O => ADP + H+ + Phosphate  (cytosol)
   Genes: WP_024267678.1 or WP_024268178.1 or WP_081719700.1
2. ATP maintenance requirement, EC 3.6.1.15, 3.6.1.3, 3.6.1.5
   ATP + H2O => ADP + H+ + Phosphate  (cytosol)
   Genes: none (spontaneous)

Nitrate Reduction Pathway
1. Nitrite Reductase (hydroxylamine forming)
   5 H+ + Nitrite + 2 Ferredoxin (reduced form 4:2) => H2O + 2 Ferredoxin (oxidized form 4:2) + Hydroxylamine  (cytosol)

Aromatic Acid Breakdown
1. Phenylacetic acid transport via outer membrane porin
   Phenylacetic acid [extracellular space] <=> Phenylacetic acid [periplasm]
   Genes: WP_024267138.1

Gluconeogenesis
1. Pyruvate dehydrogenase (lipoamide), EC 1.2.4.1
   H+ + Pyruvate + Lipoamide => CO2 + S-Acetyldihydrolipoamide  (cytosol)
   Genes: WP_024268443.1 or WP_024268445.1
2. Pyruvate dehydrogenase (dihydrolipoamide) reversible, EC 2.3.1.12
   Coenzyme A + S-Acetyldihydrolipoamide <=> Acetyl-CoA + Dihydrolipoamide  (cytosol)

Fatty Acid Metabolism
1. PLIPA1E160, EC 3.1.1.32
   H2O + Phosphatidylethanolamine (dihexadecanoyl, n-C16:0) => 2-Acyl-sn-glycero-3-phosphoethanolamine (n-C16:0) + H+ + Hexadecanoate (n-C16:0)  (cytosol)
2. PLIPA1E180, EC 3.1.1.32
   H2O + Phosphatidylethanolamine (dioctadecanoyl, n-C18:0) => 2-Acyl-sn-glycero-3-phosphoethanolamine (n-C18:0) + H+ + Octadecanoate (n-C18:0)  (cytosol)

Respiration
1. Polyphosphate kinase
   ATP + Diphosphate => ADP + Inorganic triphosphate  (cytosol)
   Genes: WP_041401775.1

Vitamins and Cofactor Biosynthesis
1. Phosphopantothenate-cysteine ligase, EC 6.3.2.5
   D-4'-Phosphopantothenate + CTP + L-Cysteine => N-((R)-4-Phosphopantothenoyl)-L-cysteine + CDP + H+ + Phosphate  (cytosol)
   Genes: WP_024267297.1

Raffinose Metabolism
1. Raffinose hydrolyzing enzyme, EC 3.2.1.26
   H2O + Raffinose => D-Fructose + Melibiose  (cytosol)
   Genes: WP_024268340.1

Alternate Carbon source
1. Raffinose hydrolase, EC 3.2.1.26
   H2O + Raffinose => D-Fructose + Melibiose  (periplasm)
   Genes: WP_024268340.1

Pentose and glucuronate interconversions
1. Ribitol transport in via proton symporter
   H+ [extracellular space] + Ribitol [extracellular space] => H+ [cytosol] + Ribitol [cytosol]
2. Ribitol dehydrogenase, EC 1.1.1.56
   Nicotinamide adenine dinucleotide + Ribitol <=> H+ + Nicotinamide adenine dinucleotide - reduced + D-Ribulose  (cytosol)
   Genes: WP_081719592.1

Glycogen and sucrose metabolism
1. Sucrose phosphate synthase, EC 2.4.1.14
   D-Fructose 6-phosphate + UDPglucose => H+ + Sucrose 6-phosphate + UDP  (cytosol)
   Genes: WP_041403018.1
2. Sucrose-phosphate phosphatase, EC 3.1.3.24
   H2O + Sucrose 6-phosphate => Phosphate + Sucrose  (cytosol)
   Genes: WP_053335789.1

Glyoxylate and dicarboxylate metabolism
1. Serine-glyoxilate aminotransferase, EC 2.6.1.45
   Glyoxylate + L-Serine <=> Glycine + Hydroxypyruvate  (cytosol)

Oxidoreduction of electron transfer metabolites
1. Succinyl-coA reductase (NADPH), EC 1.2.1.76
   H+ + Nicotinamide adenine dinucleotide phosphate - reduced + Succinyl-CoA <=> Coenzyme A + Nicotinamide adenine dinucleotide phosphate + Succinic semialdehyde  (cytosol)

FUM transport
1. Succinate:fumarate antiporter
   Succinate [cytosol] + Fumarate [extracellular space] <=> Fumarate [cytosol] + Succinate [extracellular space]

Sulfur Cysteine and methionine metabolism
1. Ferredoxin-sulfite reductase, EC 1.8.7.1
   8 H+ + Sulfite + 6 Reduced ferredoxin => 3 H2O + Hydrogen sulfide + 6 Oxidized ferredoxin  (cytosol)

Lipopolysaccharide biosynthesis
1. DTDP-4-dehydrorhamnose reductase, EC 1.1.1.133
   DTDP-L-rhamnose + Nicotinamide adenine dinucleotide phosphate <=> DTDP-4-dehydro-6-deoxy-L-mannose + H+ + Nicotinamide adenine dinucleotide phosphate - reduced  (cytosol)

Cofactor and Prosthetic Group Metabolism
1. Hydrogen peroxide reductase (thioredoxin), EC 1.11.1.16
   Hydrogen peroxide + Reduced thioredoxin => 2 H2O + Oxidized thioredoxin  (cytosol)
   Genes: WP_024266575.1 and WP_024269463.1

Tryptophan metabolism
1. Tryptophan transaminase, EC 2.6.1.27
   2-Oxoglutarate + L-Tryptophan <=> L-Glutamate + Indolepyruvate  (cytosol)
   Genes: WP_024267305.1 or WP_024268734.1

Aminosugar metabolism
1. UDP-N-acetyl-D-glucosamine 2-epimerase (Hydrolysis), EC 5.1.3.7
   H2O + UDP-N-acetyl-D-glucosamine => N-Acetyl-D-mannosamine + H+ + UDP  (cytosol)
   Genes: WP_024269385.1